Hydrogen sulfide biosynthesis in Ganoderma sinense ZZ0214-1

Class: Sulfur metabolism. Proteins placed by automatic annotation (unreviewed entries).

Sub-pathway: sulfite from sulfate
Step 1 of 3: sulfate adenylyltransferase (EC 2.7.7.4). Genes: MET3 (GSI_01835, A0A2G8SQX7)
  sulfate + ATP + H(+) = adenosine 5'-phosphosulfate + diphosphate [RHEA:18133]
Step 2 of 3: adenylyl-sulfate kinase (EC 2.7.1.25). Genes: GSI_01730 (A0A2G8SQN6)
  adenosine 5'-phosphosulfate + ATP = 3'-phosphoadenylyl sulfate + ADP + H(+) [RHEA:24152]
